# Glycolysis / Gluconeogenesis - Helicobacter cholecystus
KEGG pathway hcl00010
Organism: Helicobacter cholecystus (Prokaryotes > Bacteria > Campylobacterota > Helicobacter)
Projected from a reference pathway through KEGG orthologs, so not all of it need apply to this organism.
Class: Metabolism > Carbohydrate metabolism

[Gluconeogenesis, oxaloacetate => fructose-6P (module M00003, partly present)]
Step 1: Oxaloacetate => Phosphoenolpyruvate. Reaction R00431 or R00726 or R00341. No gene is listed for this step.
Step 2: Phosphoenolpyruvate <=> 2-Phospho-D-glycerate. 2-Phospho-D-glycerate <=> Phosphoenolpyruvate + H2O (R00658, EC 4.2.1.11). Catalysed by enolase 1/2/3: eno (NCTC13205_00097).
Step 3: 2-Phospho-D-glycerate <=> 3-Phospho-D-glycerate (R01518, EC 5.4.2.12). Catalysed by 2,3-bisphosphoglycerate-independent phosphoglycerate mutase: pgm (NCTC13205_01317).
Step 4: 3-Phospho-D-glycerate <=> 3-Phospho-D-glyceroyl phosphate. ATP + 3-Phospho-D-glycerate <=> ADP + 3-Phospho-D-glyceroyl phosphate (R01512, EC 2.7.2.3). Catalysed by phosphoglycerate kinase: pgk (NCTC13205_00291).
Step 5: 3-Phospho-D-glyceroyl phosphate <=> D-Glyceraldehyde 3-phosphate. D-Glyceraldehyde 3-phosphate + Orthophosphate + NAD+ <=> 3-Phospho-D-glyceroyl phosphate + NADH + H+ (R01061, EC 1.2.1.12). Catalysed by glyceraldehyde 3-phosphate dehydrogenase (phosphorylating): gap (NCTC13205_00881), gap_2 (NCTC13205_00293).
Step 6: D-Glyceraldehyde 3-phosphate <=> Glycerone phosphate (R01015, EC 5.3.1.1). Catalysed by triosephosphate isomerase (TIM): tpiA (NCTC13205_00941).
Step 7: Glycerone phosphate + D-Glyceraldehyde 3-phosphate <=> D-Fructose 1,6-bisphosphate. D-Fructose 1,6-bisphosphate <=> Glycerone phosphate + D-Glyceraldehyde 3-phosphate (R01068, EC 4.1.2.13). Catalysed by fructose-bisphosphate aldolase, class II: fba (NCTC13205_00375).
Step 8: D-Fructose 1,6-bisphosphate => D-Fructose 6-phosphate. D-Fructose 1,6-bisphosphate + H2O <=> D-Fructose 6-phosphate + Orthophosphate (R00762, EC 3.1.3.11). Catalysed by fructose-1,6-bisphosphatase I: fbp (NCTC13205_00458).

[Further reactions]
* alpha-D-Glucose 6-phosphate <=> D-Fructose 6-phosphate (R13199, EC 5.3.1.9). Catalysed by glucose-6-phosphate isomerase: pgi (NCTC13205_00292).
* Pyruvate <=> Acetyl-CoA. 2 Reduced ferredoxin + Acetyl-CoA + CO2 + 2 H+ <=> 2 Oxidized ferredoxin + Pyruvate + CoA (R01196, EC 1.2.7.1, 1.2.7.11). Catalysed by pyruvate ferredoxin oxidoreductase alpha subunit: porA (NCTC13205_00227); pyruvate ferredoxin oxidoreductase beta subunit: porB (NCTC13205_00228); pyruvate ferredoxin oxidoreductase delta subunit: porD (NCTC13205_00226); pyruvate ferredoxin oxidoreductase gamma subunit: porC (NCTC13205_00225); 2-oxoglutarate/2-oxoacid ferredoxin oxidoreductase subunit alpha: oorA (NCTC13205_01158); 2-oxoglutarate/2-oxoacid ferredoxin oxidoreductase subunit beta: oorB (NCTC13205_01159).
* alpha-D-Glucose 6-phosphate <=> beta-D-Glucose 6-phosphate (R02739, EC 5.3.1.9). Catalysed by glucose-6-phosphate isomerase: pgi.
* alpha-D-Glucose 6-phosphate <=> beta-D-Fructose 6-phosphate (R02740, EC 5.3.1.9). Catalysed by glucose-6-phosphate isomerase: pgi.
* Pyruvate <=> Phosphoenolpyruvate. ATP + Pyruvate + H2O <=> AMP + Phosphoenolpyruvate + Orthophosphate (R00199, EC 2.7.9.2). Catalysed by pyruvate, water dikinase: ppsA_1 (NCTC13205_00072).
* D-Glucose 1-phosphate <=> alpha-D-Glucose 6-phosphate (R00959, EC 5.4.2.2). Catalysed by phosphomannomutase / phosphoglucomutase: glmM_1 (NCTC13205_00229).

[Modules complete in this genome]
* Pyruvate oxidation, pyruvate => acetyl-CoA (M00307)
